Organism: Helicobacter fennelliae MRY12-0050. Proteins placed by automatic annotation (unreviewed entries).

Sub-pathway: isopentenyl diphosphate from 1-deoxy-D-xylulose 5-phosphate
Step 1 of 6: 1-deoxy-D-xylulose-5-phosphate reductoisomerase (EC 1.1.1.267). Genes: dxr (HFN_0801, T1D2Z5)
  2-C-methyl-D-erythritol 4-phosphate + NADP(+) = 1-deoxy-D-xylulose 5-phosphate + NADPH + H(+) [RHEA:13717]
Step 3 of 6: 4-(cytidine 5'-diphospho)-2-C-methyl-D-erythritol kinase (EC 2.7.1.148). Genes: ispE (HFN_1750, T1DV17)
  4-CDP-2-C-methyl-D-erythritol + ATP = 4-CDP-2-C-methyl-D-erythritol 2-phosphate + ADP + H(+) [RHEA:18437]
Step 4 of 6: 2-C-methyl-D-erythritol 2,4-cyclodiphosphate synthase (EC 4.6.1.12); 2-C-methyl-D-erythritol 4-phosphate cytidylyltransferase (EC 2.7.7.60). Genes: ispDF (HFN_0903, T1DWI2)
  4-CDP-2-C-methyl-D-erythritol 2-phosphate = 2-C-methyl-D-erythritol 2,4-cyclic diphosphate + CMP [RHEA:23864]
  2-C-methyl-D-erythritol 4-phosphate + CTP + H(+) = 4-CDP-2-C-methyl-D-erythritol + diphosphate [RHEA:13429]
Step 5 of 6: (E)-4-hydroxy-3-methylbut-2-enyl-diphosphate synthase (flavodoxin) (EC 1.17.7.3). Genes: ispG (HFN_0743, T1DWC8)
  (2E)-4-hydroxy-3-methylbut-2-enyl diphosphate + oxidized [flavodoxin] + H2O + 2 H(+) = 2-C-methyl-D-erythritol 2,4-cyclic diphosphate + reduced [flavodoxin] [RHEA:43604]
Step 6 of 6: 4-hydroxy-3-methylbut-2-enyl diphosphate reductase (EC 1.17.7.4). Genes: ispH (HFN_0344, T1DW09)
  isopentenyl diphosphate + 2 oxidized [2Fe-2S]-[ferredoxin] + H2O = (2E)-4-hydroxy-3-methylbut-2-enyl diphosphate + 2 reduced [2Fe-2S]-[ferredoxin] + 2 H(+) [RHEA:24488]
  dimethylallyl diphosphate + 2 oxidized [2Fe-2S]-[ferredoxin] + H2O = (2E)-4-hydroxy-3-methylbut-2-enyl diphosphate + 2 reduced [2Fe-2S]-[ferredoxin] + 2 H(+) [RHEA:24825]

Pathway: isopentenyl diphosphate biosynthesis via DXP pathway (isoprenoid biosynthesis) in Helicobacter fennelliae MRY12-0050.
